Pag.A16G000901.2.v3.1
Organism: Populus alba x Populus glandulosa

Receptors in cell-cell communication lists:
Pag.A01G001798.1.v3.1: listed by PlantPhoneDB; from orthologs
Pag.B01G001705.1.v3.1: listed by PlantPhoneDB; from orthologs